Organism: Phaseolus vulgaris

Inferred computationally, by protein orthology, from the curated rice pathway; names of forms and residue numbers follow that pathway's proteins.

Steps in order:

1. Activation of E2F:DP complex
DP:E2F:RBR => DP:E2F + phospho-PHAVU_011G201200g (RBR1)
Location: nucleoplasm
Enzyme or catalyst: Phospho-CDKA:CycD, cyclin-dependent protein serine/threonine kinase activity (EC 2.7.11.22)
Where:
  DP:E2F:RBR = complex of Homologues of DP transcription factor, E2F, RBR1
  Homologues of DP transcription factor = any of PHAVU_011G020500g, DPB
  E2F = any of Homologues of E2F1, ATE2F2
  Homologues of E2F1 = any of LOC137827460, PHAVU_011G097700g
  DP:E2F = complex of Homologues of DP transcription factor, E2F
  phospho-PHAVU_011G201200g (RBR1): with phosphorylated residue
  Phospho-CDKA:CycD = complex of CycD, Homologues of Phospho-CDKA-1
  CycD = any of Homologues of CycD2-1, Homologues of CycD3-2, Homologues of CycD4-1
  Homologues of CycD2-1 = any of CYCD1;1, PHAVU_003G054900g
  Homologues of CycD3-2 = any of LOC137816523, LOC137808271, CYCD3;1, LOC137821906, LOC137810093
  Homologues of CycD4-1 = any of LOC137811332, LOC137820184, LOC137826221, LOC137808721
  Homologues of Phospho-CDKA-1 = any of phospho-PHAVU_006G122800g (LOC137831983), phospho-PHAVU_002G202100g (LOC137811786)
  phospho-PHAVU_006G122800g (LOC137831983): with phosphorylated residue
  phospho-PHAVU_002G202100g (LOC137811786): with phosphorylated residue

Genes (sub-pathways included) (44): ATE2F2, CDC45, CYCD1;1, CYCD3;1, DPB, ICU2, LOC137807326, LOC137808271, LOC137808721, LOC137810093, LOC137810692, LOC137811332, LOC137811786, LOC137813506, LOC137814593, LOC137816523, LOC137817045, LOC137820184, LOC137821906, LOC137826221, LOC137827460, LOC137830223, LOC137831983, MCM10, MCM2, MCM3, MCM4, MCM5, MCM6, ORC2, ORC3, ORC4, ORC5, PHAVU_002G172200g, PHAVU_003G054900g, PHAVU_004G144700g, PHAVU_006G064300g, PHAVU_011G020500g, PHAVU_011G097700g, POLA2, PRL, RBR1, RPA2, RPA70B

Name of the pathway: G1/S transition
Plant Reactome R-PVU-9640887

Part of: Mitosis
Sub-pathways:
- Assembly of pre-replication complex (followed by: Activation of pre-replication complex)
- Activation of pre-replication complex